Caprolactam degradation - Xanthomonas perforans
KEGG pathway xpe00930
Organism: Xanthomonas perforans (Prokaryotes > Bacteria > other Gammaproteobacteria > Xanthomonas)
Genes are placed on KEGG's reference pathway by orthology. The organism may not use every step.
Class: Metabolism > Xenobiotics biodegradation and metabolism

Reactions
epsilon-Caprolactone => 6-Hydroxyhexanoic acid. epsilon-Caprolactone + H2O <=> 6-Hydroxyhexanoic acid (R03751, EC 3.1.1.17). Catalysed by gluconolactonase: BJD13_14140, BJD13_17710.
5-Carboxy-2-pentenoyl-CoA => (3S)-3-Hydroxyadipyl-CoA. 5-Carboxy-2-pentenoyl-CoA + H2O <=> (3S)-3-Hydroxyadipyl-CoA (R06942, EC 4.2.1.17). Catalysed by 3-hydroxyacyl-CoA dehydrogenase / enoyl-CoA hydratase / 3-hydroxybutyryl-CoA epimerase: BJD13_10020.
(3S)-3-Hydroxyadipyl-CoA => 3-Oxoadipyl-CoA. (3S)-3-Hydroxyadipyl-CoA + NAD+ <=> 3-Oxoadipyl-CoA + NADH + H+ (R06941, EC 1.1.1.35). Catalysed by 3-hydroxyacyl-CoA dehydrogenase / enoyl-CoA hydratase / 3-hydroxybutyryl-CoA epimerase: BJD13_10020.
